THG1L
Organism: Homo sapiens
Evidence: text mining, prediction, high-throughput screens or automatic expansion of pathway diagrams; not curated as such by hand
Identifier: Q9NWX6
Protein name: Probable tRNA(His) guanylyltransferase

Text-mined or predicted regulation:
Transcription factors without a cited paper, each regulates transcription of THG1L: BRF2, SNAPC4 [ReMap, DoRothEA confidence D]; CTCF, ETS1, FOS, STAT1 [PAZAR, DoRothEA confidence D]; SPI1, ZNF263 [ENCODE-proximal]